Organism: Homo sapiens
Evidence: text mining, prediction, high-throughput screens or automatic expansion of pathway diagrams; not curated as such by hand

Text-mined or predicted regulation:
Transcription factors without a cited paper, each regulates transcription of [this gene product]: CEBPA, CTCF, E2F1, EGR1, ESR1, ETS1, FOXA1, GATA3, HNF4A, MITF, TFAP2C [PAZAR, DoRothEA confidence D]; RUNX1 [ARACNe-GTEx, PAZAR, DoRothEA confidence D]

Target: CST7
Identifier: O76096
Protein name: Cystatin-F